A KEGG organism pathway
Organism: Gluconobacter sphaericus (Prokaryotes > Bacteria > Alphaproteobacteria > Gluconobacter)
The steps and any description are KEGG's general ones. This genome's genes are matched to them by orthology.

Reaction sequence 1 (genes listed for only part of it)
1) Chorismate <=> 4-Hydroxybenzoate. Reaction R01302. No gene is listed for this step.
2) 4-Hydroxybenzoate + all-trans-Polyprenyl diphosphate => 4-Hydroxy-3-polyprenylbenzoate. all-trans-Polyprenyl diphosphate + 4-Hydroxybenzoate <=> 4-Hydroxy-3-polyprenylbenzoate + Diphosphate (R05000, EC 2.5.1.39). Catalysed by 4-hydroxybenzoate polyprenyltransferase: ubiA (IGS75_11245).
3) 4-Hydroxy-3-polyprenylbenzoate => 2-Polyprenylphenol. 2-Polyprenylphenol + CO2 <=> 4-Hydroxy-3-polyprenylbenzoate (R04985, EC 4.1.1.98). Catalysed by flavin prenyltransferase: IGS75_08625.
4) 2-Polyprenylphenol => 2-Polyprenyl-6-hydroxyphenol. Reaction R08768. No gene is listed for this step.
5) 2-Polyprenyl-6-hydroxyphenol => 2-Polyprenyl-6-methoxyphenol. 2-Polyprenyl-6-hydroxyphenol + S-Adenosyl-L-methionine <=> 2-Polyprenyl-6-methoxyphenol + S-Adenosyl-L-homocysteine (R08769, EC 2.1.1.222). Catalysed by 2-polyprenyl-6-hydroxyphenyl methylase / 3-demethylubiquinone-9 3-methyltransferase: ubiG (IGS75_00195).
6) 2-Polyprenyl-6-methoxyphenol => 2-Methoxy-6-all-trans-polyprenyl-1,4-benzoquinol. 2-Polyprenyl-6-methoxyphenol + Oxygen <=> 2-Methoxy-6-all-trans-polyprenyl-1,4-benzoquinol + H2O (R12658, EC 1.14.13.-). Catalysed by 2-octaprenyl-6-methoxyphenol hydroxylase: IGS75_04345.
7) 2-Methoxy-6-all-trans-polyprenyl-1,4-benzoquinol => 5-Methoxy-2-methyl-3-(all-trans-polyprenyl)benzene-1,4-diol. S-Adenosyl-L-methionine + 2-Methoxy-6-all-trans-polyprenyl-1,4-benzoquinol <=> S-Adenosyl-L-homocysteine + 5-Methoxy-2-methyl-3-(all-trans-polyprenyl)benzene-1,4-diol (R09737, EC 2.1.1.201). Catalysed by demethylmenaquinone methyltransferase / 2-methoxy-6-polyprenyl-1,4-benzoquinol methylase: IGS75_13420.
8) 5-Methoxy-2-methyl-3-(all-trans-polyprenyl)benzene-1,4-diol => 3-Demethylubiquinol. Reaction R12067. No gene is listed for this step.
9) 3-Demethylubiquinol => Ubiquinol. S-Adenosyl-L-methionine + 3-Demethylubiquinol <=> S-Adenosyl-L-homocysteine + Ubiquinol (R12657, EC 2.1.1.64). Catalysed by 2-polyprenyl-6-hydroxyphenyl methylase / 3-demethylubiquinone-9 3-methyltransferase: ubiG.

Further reactions
* Demethylmenaquinol => Menaquinol. Demethylmenaquinol + S-Adenosyl-L-methionine <=> Menaquinol + S-Adenosyl-L-homocysteine (R09736, EC 2.1.1.163). Catalysed by demethylmenaquinone methyltransferase / 2-methoxy-6-polyprenyl-1,4-benzoquinol methylase: IGS75_13420.
* 2-Polyprenyl-6-methoxyphenol + Oxygen <=> 2-Polyprenyl-6-methoxy-1,4-benzoquinone + H2O (R08773, EC 1.14.13.-). Catalysed by 2-octaprenyl-6-methoxyphenol hydroxylase: IGS75_04345.
* 2-Polyprenyl-6-methoxy-1,4-benzoquinone + S-Adenosyl-L-methionine <=> 2-Polyprenyl-3-methyl-6-methoxy-1,4-benzoquinone + S-Adenosyl-L-homocysteine (R08774). Catalysed by demethylmenaquinone methyltransferase / 2-methoxy-6-polyprenyl-1,4-benzoquinol methylase: IGS75_13420.

The pathway described above: Ubiquinone and other terpenoid-quinone biosynthesis - Gluconobacter sphaericus
KEGG pathway gsp00130
Class: Metabolism > Metabolism of cofactors and vitamins
